Organism: Mycobacterium liflandii 128FXT. Proteins placed by automatic annotation (unreviewed entries).

Sub-pathway: sn-glycerol 3-phosphate from glycerol
Step 1 of 1: glycerol kinase (EC 2.7.1.30). Genes: glpK (MULP_05485, L7VHP5)
  glycerol + ATP = sn-glycerol 3-phosphate + ADP + H(+) [RHEA:21644]

Pathway: glycerol degradation via glycerol kinase pathway (polyol metabolism) in Mycobacterium liflandii 128FXT.
